Nitrate reduction (assimilation) in Devosia ginsengisoli

Class: Nitrogen metabolism. Proteins placed by automatic annotation (unreviewed entries).

Other members. Genes: FPZ08_09720 (A0A5B8LTL4)
